# Cell wall organisation > cutin and suberin > export

Organism: Lactuca sativa
Source: MapMan bin assignment (PLAZA 5.0)

Cell wall organisation > cutin and suberin > export > suberin/cutin lipid exporter (DSO) (1):
Lsat_1_v5_gn_8_821

Cell wall organisation > cutin and suberin > export > wax lipid exporter (CER5) (3):
- Lsat_1_v5_gn_2_31341
- Lsat_1_v5_gn_6_25701
- Lsat_1_v5_gn_6_25741

Cell wall organisation > cutin and suberin > export > cuticular lipid exporter (PEC1) (2):
Lsat_1_v5_gn_5_99201, Lsat_1_v5_gn_1_43161

Cell wall organisation > cutin and suberin > export > cuticular lipid transfer accessory factor (LTPG) (2):
- Lsat_1_v5_gn_4_360
- Lsat_1_v5_gn_8_148461

Identifier: 21.9.4
Parent bin: Cell wall organisation > cutin and suberin
Child terms with annotated genes: Cell wall organisation > cutin and suberin > export > suberin/cutin lipid exporter (DSO) (1); Cell wall organisation > cutin and suberin > export > wax lipid exporter (CER5) (3); Cell wall organisation > cutin and suberin > export > cuticular lipid exporter (PEC1) (2); Cell wall organisation > cutin and suberin > export > cuticular lipid transfer accessory factor (LTPG) (2)
